GMP biosynthesis in Gaiella occulta

Class: Purine metabolism. Proteins placed by automatic annotation (unreviewed entries).

Sub-pathway: GMP from XMP (L-Gln route)
Step 1 of 1: GMP synthase (glutamine-hydrolyzing) (EC 6.3.5.2). Genes: guaA (Gocc_0455, A0A7M2Z0T3)
  XMP + L-glutamine + ATP + H2O = GMP + L-glutamate + AMP + diphosphate + 2 H(+) [RHEA:11680]
